Organism: Hyaloscypha bicolor E. Proteins placed by automatic annotation (unreviewed entries).

Sub-pathway: 4-aminobenzoate from chorismate
Step 1 of 2: aminodeoxychorismate synthase (EC 2.6.1.85). Genes: K444DRAFT_622844 (A0A2J6SET5)
  chorismate + L-glutamine = 4-amino-4-deoxychorismate + L-glutamate [RHEA:11672]

Sub-pathway: 7,8-dihydrofolate from 2-amino-4-hydroxy-6-hydroxymethyl-7,8-dihydropteridine diphosphate and 4-aminobenzoate
Step 1 of 2: dihydropteroate synthase (EC 2.5.1.15); 2-amino-4-hydroxy-6-hydroxymethyldihydropteridine diphosphokinase (EC 2.7.6.3); dihydroneopterin aldolase (EC 4.1.2.25). Genes: K444DRAFT_547106 (A0A2J6SH97)
  (7,8-dihydropterin-6-yl)methyl diphosphate + 4-aminobenzoate = 7,8-dihydropteroate + diphosphate [RHEA:19949]
  6-hydroxymethyl-7,8-dihydropterin + ATP = (7,8-dihydropterin-6-yl)methyl diphosphate + AMP + H(+) [RHEA:11412]
  7,8-dihydroneopterin = 6-hydroxymethyl-7,8-dihydropterin + glycolaldehyde [RHEA:10540]

Not placed at a step:
Other members. Genes: K444DRAFT_549009 (A0A2J6SFH4)

Pathway: tetrahydrofolate biosynthesis (cofactor biosynthesis) in Hyaloscypha bicolor E.
